A KEGG organism pathway
Organism: Paroceanicella profunda (Prokaryotes > Bacteria > Alphaproteobacteria > Paroceanicella)
Projected from a reference pathway through KEGG orthologs, so not all of it need apply to this organism.

## Reaction sequence 1
(1) D-Glucose 1-phosphate => dTDP-glucose. dTTP + D-Glucose 1-phosphate <=> Diphosphate + dTDP-glucose (R02328, EC 2.7.7.24). Catalysed by glucose-1-phosphate thymidylyltransferase: rfbA (FDP22_04685).
(2) dTDP-glucose => dTDP-4-oxo-6-deoxy-D-glucose. dTDP-glucose <=> dTDP-4-oxo-6-deoxy-D-glucose + H2O (R06513, EC 4.2.1.46). Catalysed by dTDP-glucose 4,6-dehydratase: rfbB (FDP22_04690).
(3) dTDP-4-oxo-6-deoxy-D-glucose <=> dTDP-4-dehydro-beta-L-rhamnose (R06514, EC 5.1.3.13). Catalysed by dTDP-4-dehydrorhamnose 3,5-epimerase: rfbC (FDP22_05145), FDP22_22800.
(4) dTDP-4-dehydro-beta-L-rhamnose => dTDP-L-rhamnose. dTDP-L-rhamnose + NADP+ <=> dTDP-4-dehydro-beta-L-rhamnose + NADPH + H+ (R02777, EC 1.1.1.133). Catalysed by dTDP-4-dehydrorhamnose reductase: rfbD (FDP22_05140).

## Further reactions
* D-Glucose 1-phosphate <=> D-Glucose 6-phosphate (R08639, EC 5.4.2.2). Catalysed by phosphoglucomutase: FDP22_06265.
* 1D-myo-Inositol 3-phosphate => myo-Inositol. 1D-myo-Inositol 3-phosphate + H2O <=> myo-Inositol + Orthophosphate (R01187, EC 3.1.3.25). Catalysed by myo-inositol-1(or 4)-monophosphatase: FDP22_03500, FDP22_09040.

## Compounds on the reference map, across all species
D-Glucose; D-Glucose 6-phosphate; D-Glucose 1-phosphate; myo-Inositol; Streptomycin; dTDP-4-dehydro-beta-L-rhamnose; 2,4,6/3,5-Pentahydroxycyclohexanone; dTDP-glucose; Streptidine 6-phosphate; Streptomycin 6-phosphate; 1-Amino-1-deoxy-scyllo-inositol; Dihydrostreptomycin 6-phosphate; 1-Amino-1-deoxy-scyllo-inositol 4-phosphate; 1-Guanidino-1-deoxy-scyllo-inositol 4-phosphate; 1D-1-Guanidino-3-amino-1,3-dideoxy-scyllo-inositol; dTDP-L-rhamnose; dTDP-L-dihydrostreptose; 1D-myo-Inositol 3-phosphate; 1-Guanidino-1-deoxy-scyllo-inositol; 1D-1-Guanidino-1-deoxy-3-dehydro-scyllo-inositol; O-(1->4)-alpha-L-Dihydrostreptosyl-streptidine 6-phosphate; NDP-N-methyl-L-glucosamine; N1-Amidinostreptamine 6-phosphate; dTDP-4-oxo-6-deoxy-D-glucose

The pathway described above: Streptomycin biosynthesis - Paroceanicella profunda
KEGG pathway ppru00521
Class: Metabolism > Biosynthesis of other secondary metabolites

Streptomycin is an aminocyclitol-aminoglycoside antibiotic produced by Streptomyces griseus. Streptomycin consists of aminocyclitol (streptidine), 6-deoxyhexose (streptose), and N-methyl-L-glucosamine moieties, which are formed by independent biosynthetic pathways. All of the moieties are derived from D-glucose. The streptidine moiety is synthesized via myo-inositol, which is then oxidized at C-1 and transaminated to give scyllo-inosamine. After phosphorylation, the compound is transamidinated by arginine. The same procedure is repeated at the C-3 position. The streptose moiety is made from D-glucose via a dTDP-glucose pathway. The exact biosynthetic route for the N-methyl-L-glucosamine moiety is unknown, though the biosynthetic gene cluster have been proposed.

## Modules complete in this genome
* dTDP-L-Rha biosynthesis, Glc-1P => dTDP-L-Rha (M00793)

## Drugs
* Streptomycin (INN)

## Related pathways
* Polyketide sugar unit biosynthesis
